Toluene degradation - Pseudomonas extremorientalis 1502IPR-01
KEGG pathway pext00623
Organism: Pseudomonas extremorientalis 1502IPR-01
Genes are placed on KEGG's reference pathway by orthology. The organism may not use every step.
Only part of this genome's gene assignments is listed here.
Class: Metabolism > Xenobiotics biodegradation and metabolism

Reactions
  4-Methylcatechol => 3-Methyl-cis,cis-hexadienedioate. 4-Methylcatechol + Oxygen <=> 3-Methyl-cis,cis-hexadienedioate (R05299, EC 1.13.11.1). Catalysed by catechol 1,2-dioxygenase: catA (LUU92_24335).
